Organism: Hymenobacter oligotrophus. Proteins placed by automatic annotation (unreviewed entries).

Member: glycine hydroxymethyltransferase (EC 2.1.2.1). Genes: glyA (D3Y59_13380, A0A3B7RUE7)
  (6R)-5,10-methylene-5,6,7,8-tetrahydrofolate + glycine + H2O = (6S)-5,6,7,8-tetrahydrofolate + L-serine [RHEA:15481]
Member: methylenetetrahydrofolate reductase (NADH) (EC 1.5.1.54); methylenetetrahydrofolate reductase [NAD(P)H] (EC 1.5.1.20). Genes: metF (D3Y59_12560, A0A3B7R143)
  (6S)-5-methyl-5,6,7,8-tetrahydrofolate + NAD(+) = (6R)-5,10-methylene-5,6,7,8-tetrahydrofolate + NADH + H(+) [RHEA:19821]
Member: methylenetetrahydrofolate dehydrogenase (NADP(+)) (EC 1.5.1.5); methenyltetrahydrofolate cyclohydrolase (EC 3.5.4.9). Genes: folD (D3Y59_04845, A0A3B7QZK3)
  (6R)-5,10-methylene-5,6,7,8-tetrahydrofolate + NADP(+) = (6R)-5,10-methenyltetrahydrofolate + NADPH [RHEA:22812]
  (6R)-5,10-methenyltetrahydrofolate + H2O = (6R)-10-formyltetrahydrofolate + H(+) [RHEA:23700]

Pathway: tetrahydrofolate interconversion (one-carbon metabolism) in Hymenobacter oligotrophus.
